# Protein biosynthesis > translation elongation > eEF2 mRNA-translocation factor activity > regulatory eEF2 diphthamide-modification > diphthamide biosynthesis protein (DPH1)

Organism: Triticum aestivum
Source: MapMan bin assignment (PLAZA 5.0)

Genes assigned to this bin (3):
- LOC123128959 (2-(3-amino-3-carboxypropyl)histidine synthase subunit 1)
- LOC123146122 (2-(3-amino-3-carboxypropyl)histidine synthase subunit 1)
- LOC123139707 (2-(3-amino-3-carboxypropyl)histidine synthase subunit 1)

Identifier: 17.5.2.2.1
Parent bin: Protein biosynthesis > translation elongation > eEF2 mRNA-translocation factor activity > regulatory eEF2 diphthamide-modification
